One subsystem of AGORA2 Leptotrichia shahii DSM 19757, a genome-scale metabolic model of Leptotrichia shahii DSM 19757, version 2.01: 19 reactions and 9 genes.
Reactions are grouped by the subsystem they have in other AGORA2 strains.

1. (R)-2,3-Dihydroxy-3-methylpentanoate:NADP+ oxidoreductase, EC 1.1.1.86
   (R)-2,3-Dihydroxy-3-methylpentanoate + NADP+ <=> (R)-3-Hydroxy-3-methyl-2-oxopentanoate + H+ + NADPH  (cytoplasm)
   Genes: B031_RS0106385
   MetaNetX MNXR83171

2. (S)-2-Aceto-2-hydroxybutanoate isomerase, EC 1.1.1.86, 5.4.99.3
   (S)-2-Aceto-2-hydroxybutanoate <=> (R)-3-Hydroxy-3-methyl-2-oxopentanoate  (cytoplasm)
   Genes: B031_RS0106385
   MetaNetX MNXR76597

3. dihydroxy-acid dehydratase (2,3-dihydroxy-3-methylbutanoate), EC 4.2.1.9
   (R)-2,3-Dihydroxy-3-methylbutanoate => 3-methyl-2-oxobutanoate + H2O  (cytoplasm)
   Genes: B031_RS0106725
   MetaNetX MNXR68691

4. 3-methyl-2-oxobutanoate synthase, EC 2.3.3.13, 4.1.3.12
   3-Carboxy-3-hydroxy-4-methylpentanoate + CoA + H+ <=> 3-methyl-2-oxobutanoate + Acetyl-CoA + H2O  (cytoplasm)
   Genes: B031_RS0106755
   MetaNetX MNXR3135

5. Valine Transaminase, EC 2.6.1.42, 2.6.1.6
   2-Oxoglutarate + L-valine <=> 3-methyl-2-oxobutanoate + L-glutamate  (cytoplasm)
   Genes: B031_RS0104805
   KEGG R01214; MetaNetX MNXR96230

6. Isoleucine Transaminase, EC 2.6.1.42
   2-Oxoglutarate + L-isoleucine <=> 3-methyl-2-oxopentanoate + L-glutamate  (cytoplasm)
   Genes: B031_RS0104805
   Rhea 24804; KEGG R02199; MetaNetX MNXR96228

7. 2-oxoisovalerate dehydrogenase (acylating; 3-methyl-2-oxopentanoate), EC 1.2.1.25
   3-methyl-2-oxopentanoate + CoA + NAD+ => 2-methylbutanoyl-CoA(4-) + CO2 + NADH  (cytoplasm)
   MetaNetX MNXR79602

8. Leucine Transaminase, EC 2.6.1.42, 2.6.1.6, 2.6.1.67
   2-Oxoglutarate + L-leucine <=> 4-methyl-2-oxopentanoate + L-glutamate  (cytoplasm)
   Genes: B031_RS0104805
   Rhea 18324; KEGG R01090; MetaNetX MNXR96229

9. 2-oxoisovalerate dehydrogenase (acylating; 4-methyl-2-oxopentaoate), EC 1.2.1.25
   4-methyl-2-oxopentanoate + CoA + NAD+ <=> CO2 + Isovaleryl-CoA + NADH  (cytoplasm)
   MetaNetX MNXR3955

10. Dihydroxy-acid dehydratase (2,3-dihydroxy-3-methylpentanoate), EC 4.2.1.9
   (R)-2,3-Dihydroxy-3-methylpentanoate => 3-methyl-2-oxopentanoate + H2O  (cytoplasm)
   Genes: B031_RS0106725
   MetaNetX MNXR79704

11. 3-isopropylmalate dehydrogenase (EC 1.1.1.85)
   3-Carboxy-2-hydroxy-4-methylpentanoate + NAD+ <=> 3-Carboxy-4-methyl-2-oxopentanoate + H+ + NADH  (cytoplasm)
   Genes: B031_RS0106890
   MetaNetX MNXR3132

12. 3-isopropylmalate dehydratase, EC 4.2.1.33
   3-Carboxy-2-hydroxy-4-methylpentanoate <=> 2-Isopropylmaleate + H2O  (cytoplasm)
   Genes: B031_RS0106830 or B031_RS0106825 or (B031_RS0106825 and B031_RS0106830)
   MetaNetX MNXR3134

13. 2-isopropylmalate hydratase, EC 4.2.1.33
   2-Isopropylmaleate + H2O <=> 3-Carboxy-3-hydroxy-4-methylpentanoate  (cytoplasm)
   Genes: B031_RS0106830 or B031_RS0106825 or (B031_RS0106825 and B031_RS0106830)
   MetaNetX MNXR3133

14. ketol-acid reductoisomerase (2,3-dihydroxy-3-methylbutanoate), EC 1.1.1.86
   (R)-2,3-Dihydroxy-3-methylbutanoate + NADP+ <=> (S)-2-Acetolactate + H+ + NADPH  (cytoplasm)
   Genes: B031_RS0106385
   MetaNetX MNXR69294

15. 2-Acetolactate pyruvate-lyase (carboxylating), EC 2.2.1.6
   (S)-2-Acetolactate + Thiamine diphosphate <=> Hydroxy ethyl Thiamin diphosphate + Pyruvate  (cytoplasm)
   Genes: B031_RS0106740 and B031_RS0106745
   MetaNetX MNXR70454

16. (S)-2-Aceto-2-hydroxybutanoate pyruvate-lyase (carboxylating), EC 2.2.1.6
   2-Oxobutanoate + Hydroxy ethyl Thiamin diphosphate <=> (S)-2-Aceto-2-hydroxybutanoate + Thiamine diphosphate  (cytoplasm)
   Genes: B031_RS0106740 and B031_RS0106745
   MetaNetX MNXR79679

17. pyruvatethiamin diphosphate acetaldehydetransferase, EC 2.2.1.6
   H+ + Pyruvate + Thiamine diphosphate => CO2 + Hydroxy ethyl Thiamin diphosphate  (cytoplasm)
   Genes: B031_RS0106740 and B031_RS0106745
   MetaNetX MNXR73600

18. (S)-2-Acetolactate isomerase, EC 5.4.99.3, 1.1.1.86
   (S)-2-Acetolactate <=> 2-Oxo-3-hydroxyisovalerate  (cytoplasm)
   Genes: B031_RS0106385
   MetaNetX MNXR74397

19. ketol-acid reductoisomerase (2,3-dihydroxy-3-methylbutanoate), EC 1.1.1.86
   (R)-2,3-Dihydroxy-3-methylbutanoate + NADP+ <=> 2-Oxo-3-hydroxyisovalerate + H+ + NADPH  (cytoplasm)
   Genes: B031_RS0106385
   MetaNetX MNXR74267

Genes: B031_RS0106385, B031_RS0106755, B031_RS0106740, B031_RS0106745, B031_RS0106725, B031_RS0104805, B031_RS0106890, B031_RS0106830, B031_RS0106825

Subsystem: Valine, leucine, and isoleucine metabolism